L-histidine degradation into L-glutamate in Azohydromonas caseinilytica

Class: Amino-acid degradation. Proteins placed by automatic annotation (unreviewed entries).

Sub-pathway: N-formimidoyl-L-glutamate from L-histidine
Step 1 of 3: histidine ammonia-lyase (EC 4.3.1.3). Genes: hutH (HHL10_29510, A0A848FLL9)
  L-histidine = trans-urocanate + NH4(+) [RHEA:21232]
Step 2 of 3: urocanate hydratase (EC 4.2.1.49). Genes: hutU (HHL10_29525, A0A848FJ04)
  4-imidazolone-5-propanoate = trans-urocanate + H2O [RHEA:13101]
Step 3 of 3: imidazolonepropionase (EC 3.5.2.7). Genes: hutI (HHL10_29515, A0A848FIL1)
  4-imidazolone-5-propanoate + H2O = N-formimidoyl-L-glutamate [RHEA:23660]

Sub-pathway: L-glutamate from N-formimidoyl-L-glutamate (hydrolase route)
Step 1 of 1: formimidoylglutamase (EC 3.5.3.8). Genes: hutG (HHL10_29520, A0A848FJQ9)
  N-formimidoyl-L-glutamate + H2O = formamide + L-glutamate [RHEA:22492]
